Toluene degradation - Sphingomonas cannabina
KEGG pathway scab00623
Organism: Sphingomonas cannabina (Prokaryotes > Bacteria > Alphaproteobacteria > Sphingomonas)
Projected from a reference pathway through KEGG orthologs, so not all of it need apply to this organism.
Class: Metabolism > Xenobiotics biodegradation and metabolism

Reactions:
3-Chloro-2-methyldienelactone => 3-Chloro-2-methylmaleylacetate. 3-Chloro-2-methyldienelactone + H2O <=> 3-Chloro-2-methylmaleylacetate (R09220, EC 3.1.1.45). Catalysed by carboxymethylenebutenolidase: LZK98_01820, LZK98_07105, LZK98_18535.
2-Chloro-5-methyl-cis-dienelactone => 2-Chloro-5-methylmaleylacetate. 2-Chloro-5-methyl-cis-dienelactone + H2O <=> 2-Chloro-5-methylmaleylacetate (R09222, EC 3.1.1.45). Catalysed by carboxymethylenebutenolidase: LZK98_01820, LZK98_07105, LZK98_18535.
